Organism: Homo sapiens

Components:
1. WASHC1 (WASH complex subunit 1, UniProt A8K0Z3)
2. FOS (Protein c-Fos, UniProt P01100)
3. JUN (Transcription factor Jun, UniProt P05412)
4. ETS2 (Protein C-ets-2, UniProt P15036)
5. ATF2 (Cyclic AMP-dependent transcription factor ATF-2, UniProt P15336)
6. FOSL1 (Fos-related antigen 1, UniProt P15407)
7. FOSL2 (Fos-related antigen 2, UniProt P15408)
8. JUNB (Transcription factor JunB, UniProt P17275)
9. JUND (Transcription factor JunD, UniProt P17535)
10. ATF7 (Cyclic AMP-dependent transcription factor ATF-7, UniProt P17544)
11. EGR1 (Early growth response protein 1, UniProt P18146)
12. ATF3 (Cyclic AMP-dependent transcription factor ATF-3, UniProt P18847)
13. VARS1 (Valine--tRNA ligase, UniProt P26640)
14. EEF1D (Elongation factor 1-delta, UniProt P29692)
15. ETV5 (ETS translocation variant 5, UniProt P41161)
16. ETV1 (ETS translocation variant 1, UniProt P50549)
17. UBE2E1 (Ubiquitin-conjugating enzyme E2 E1, UniProt P51965)
18. FOSB (Protein FosB, UniProt P53539)
19. CEBPG (CCAAT/enhancer-binding protein gamma, UniProt P53567)
20. CREB5 (Cyclic AMP-responsive element-binding protein 5, UniProt Q02930)
21. DET1 (DET1 homolog, UniProt Q7L5Y6)
22. STK40 (Serine/threonine-protein kinase 40, UniProt Q8N2I9)
23. COP1 (E3 ubiquitin-protein ligase COP1, UniProt Q8NHY2)
24. TRIB2 (Tribbles homolog 2, UniProt Q92519)
25. UBE2E2 (Ubiquitin-conjugating enzyme E2 E2, UniProt Q96LR5)
26. TRIB1 (Tribbles homolog 1, UniProt Q96RU8)
27. BACH2 (Transcription regulator protein BACH2, UniProt Q9BYV9)
28. BATF3 (Basic leucine zipper transcriptional factor ATF-like 3, UniProt Q9NR55)

hu.MAP: huMAP3_15260.1
Evidence: machine learning method evidence used in automatic assertion (ECO:0008004)

Complex: Predicted complex ATF2-ATF3-ATF7-BACH2 and others
Complex Portal accession: CPX-18369